Organism: Oryza sativa Indica Group

Inferred computationally, by protein orthology, from the curated rice pathway; names of forms and residue numbers follow that pathway's proteins.

Steps:

Reaction 1: coumarinic acid-beta-D-glucoside+H2O->coumarinate+beta-D-glucose
Inputs: coumarinic acid-beta-D-glucoside + H2O
Outputs: coumarinate + beta-D-glucose
Location: cytosol
Catalysed by: BGIOSGA008343, beta-glucosidase activity (EC 3.2.1.21)
Where:
  coumarinic acid-beta-D-glucoside = 2-(beta-D-glucosyloxy)-cis-cinnamic acid
  coumarinate = 2-(beta-D-glucosyloxy)-cis-cinnamate
  beta-D-glucose = D-glucopyranose

Participating genes (1): BGIOSGA008343

Pathway: Coumarin biosynthesis (via 2-coumarate)
Plant Reactome R-OSI-1119284; GO: coumarin biosynthetic process (GO:0009805)

Parent pathway: Secondary metabolism